A KEGG organism pathway
Organism: Edaphobacter albus (Prokaryotes > Bacteria > Acidobacteriota > Edaphobacter)
The steps and any description are KEGG's general ones. This genome's genes are matched to them by orthology.

Reactions
* Daidzin => Daidzein. Daidzin + H2O <=> Daidzein + beta-D-Glucose (R13051, EC 3.2.1.21). Catalysed by beta-glucosidase: H7846_11150.
* Genistin => Genistein. Genistin + H2O <=> Genistein + beta-D-Glucose (R13052, EC 3.2.1.21). Catalysed by beta-glucosidase: H7846_11150.
* Isoquercitrin => Quercetin. Isoquercitrin + H2O <=> Quercetin + beta-D-Glucose (R13065, EC 3.2.1.21). Catalysed by beta-glucosidase: H7846_11150.
* Naringenin 7-O-beta-D-glucoside => Naringenin. Naringenin 7-O-beta-D-glucoside + H2O <=> Naringenin + beta-D-Glucose (R13081, EC 3.2.1.21). Catalysed by beta-glucosidase: H7846_11150.

The pathway described above: Degradation of flavonoids - Edaphobacter albus
KEGG pathway edg00946
Class: Metabolism > Biosynthesis of other secondary metabolites
